A KEGG organism pathway
Organism: Agelaius tricolor (tricolored blackbird) (Eukaryotes > Animals > Birds > Passeriformes)
The steps and any description are KEGG's general ones. This genome's genes are matched to them by orthology.
Only part of this genome's gene assignments is listed here.

Reaction sequence 1
Step 1: Glycine => 5-Aminolevulinate. Succinyl-CoA + Glycine <=> 5-Aminolevulinate + CoA + CO2 (R00830, EC 2.3.1.37). Catalysed by 5-aminolevulinate synthase: 139586875, ALAS1 (139595970).
Step 2: 5-Aminolevulinate => Porphobilinogen. 2 5-Aminolevulinate <=> Porphobilinogen + 2 H2O (R00036, EC 4.2.1.24). Catalysed by porphobilinogen synthase: ALAD (139603154).
Step 3: Porphobilinogen => Hydroxymethylbilane. 4 Porphobilinogen + H2O <=> Hydroxymethylbilane + 4 Ammonia (R00084, EC 2.5.1.61). Catalysed by hydroxymethylbilane synthase: HMBS (139600870).
Step 4: Hydroxymethylbilane => Uroporphyrinogen III. Hydroxymethylbilane <=> Uroporphyrinogen III + H2O (R03165, EC 4.2.1.75). Catalysed by uroporphyrinogen-III synthase: UROS (139599077).
Step 5: Uroporphyrinogen III => Coproporphyrinogen III. Uroporphyrinogen III <=> Coproporphyrinogen III + 4 CO2 (R03197, EC 4.1.1.37). Catalysed by uroporphyrinogen decarboxylase: UROD (139594449).
Step 6: Coproporphyrinogen III => Protoporphyrinogen IX. Coproporphyrinogen III + Oxygen <=> Protoporphyrinogen IX + 2 CO2 + 2 H2O (R03220, EC 1.3.3.3). Catalysed by coproporphyrinogen III oxidase: CPOX (139592956).
Step 7: Protoporphyrinogen IX => Protoporphyrin. Protoporphyrinogen IX + 3 Oxygen <=> Protoporphyrin + 3 Hydrogen peroxide (R03222, EC 1.3.3.4). Catalysed by protoporphyrinogen/coproporphyrinogen III oxidase: PPOX (139584935).
Step 8: Protoporphyrin => Heme. Protoporphyrin + Fe2+ <=> Heme + 2 H+ (R00310, EC 4.98.1.1). Catalysed by protoporphyrin/coproporphyrin ferrochelatase: FECH (139585759).

Reaction sequence 2 (genes listed for only part of it)
Step 1: L-Glutamyl-tRNA(Glu) => (S)-4-Amino-5-oxopentanoate. Reaction R04109.
Step 2: (S)-4-Amino-5-oxopentanoate => 5-Aminolevulinate. Reaction R02272.
Step 3: 5-Aminolevulinate => Porphobilinogen. Reaction R00036 (ALAD), as in step 2 of reaction sequence 1.
Step 4: Porphobilinogen => Hydroxymethylbilane. Reaction R00084 (HMBS), as in step 3 of reaction sequence 1.
Step 5: Hydroxymethylbilane => Uroporphyrinogen III. Reaction R03165 (UROS), as in step 4 of reaction sequence 1.
Step 6: Uroporphyrinogen III => Coproporphyrinogen III. Reaction R03197 (UROD), as in step 5 of reaction sequence 1.
Step 7: Coproporphyrinogen III => Coproporphyrin III. Coproporphyrinogen III + 3 Oxygen <=> Coproporphyrin III + 3 Hydrogen peroxide (R04178, EC 1.3.3.15). Catalysed by protoporphyrinogen/coproporphyrinogen III oxidase: PPOX.
Step 8: Coproporphyrin III => Fe-coproporphyrin III. Fe-coproporphyrin III + 2 H+ <=> Coproporphyrin III + Fe2+ (R11329, EC 4.99.1.9). Catalysed by protoporphyrin/coproporphyrin ferrochelatase: FECH.
Step 9: Fe-coproporphyrin III => Heme. Reaction R11522.

Further reactions
* L-Glutamate => L-Glutamyl-tRNA(Glu). tRNA(Glu) + L-Glutamate + ATP <=> L-Glutamyl-tRNA(Glu) + Diphosphate + AMP (R05578, EC 6.1.1.17). Catalysed by glutamyl-tRNA synthetase: EARS2 (139598403); bifunctional glutamyl/prolyl-tRNA synthetase: EPRS1 (139589365).
* Cob(II)yrinate a,c diamide => Adenosyl cobyrinate a,c diamide. 2 ATP + 2 Cob(II)yrinate a,c diamide + [Reduced NADPH---hemoprotein reductase] <=> 2 Triphosphate + 2 Adenosyl cobyrinate a,c diamide + [Oxidized NADPH---hemoprotein reductase] (R12184, EC 2.5.1.17). Catalysed by cob(I)alamin adenosyltransferase: MMAB (139598623).
* Cob(I)yrinate a,c diamide => Adenosyl cobyrinate a,c diamide. Cob(I)yrinate a,c diamide + ATP <=> Adenosyl cobyrinate a,c diamide + Triphosphate (R05220, EC 2.5.1.17). Catalysed by cob(I)alamin adenosyltransferase: MMAB.
* Uroporphyrinogen I => Coproporphyrinogen I. Uroporphyrinogen I <=> Coproporphyrinogen I + 4 CO2 (R04972, EC 4.1.1.37). Catalysed by uroporphyrinogen decarboxylase: UROD.
* Heme <=> Biliverdin + Fe2+. Heme + 3 [Reduced NADPH---hemoprotein reductase] + 3 Oxygen <=> Biliverdin + CO + Fe2+ + 3 [Oxidized NADPH---hemoprotein reductase] + 3 H2O (R00311, EC 1.14.14.18). Catalysed by heme oxygenase 1: HMOX1 (139587962).
* Fe2+ => Fe3+. Oxygen + 4 Fe2+ + 4 H+ <=> 4 Fe3+ + 2 H2O (R00078, EC 1.16.3.1). Catalysed by ferritin heavy chain: 139586758, FTH1 (139590585); ceruloplasmin: CP (139595216); hephaestin: HEPHL1 (139592684), HEPH (139597210); frataxin: FXN (139588997).
* Biliverdin => Bilirubin. Bilirubin + NAD+ <=> Biliverdin + NADH + H+ (R02391, EC 1.3.1.24). Catalysed by biliverdin reductase: BLVRA (139591281); biliverdin reductase / flavin reductase: BLVRB (139586799).
* Bilirubin => Bilirubin beta-diglucuronide. 2 UDP-glucuronate + Bilirubin <=> 2 UDP + Bilirubin beta-diglucuronide (R02389, EC 2.4.1.17). Catalysed by glucuronosyltransferase: 139585362, 139585368, 139585370, 139585374, 139585375.
* Bilirubin beta-diglucuronide => D-Urobilinogen. Bilirubin beta-diglucuronide + 2 H2O + 3 Reduced acceptor <=> D-Urobilinogen + 2 D-Glucuronate + 3 Acceptor (R04979, EC 3.2.1.31). Catalysed by beta-glucuronidase: GUSB (139600135).
* Biliverdin => Bilirubin. Bilirubin + NADP+ <=> Biliverdin + NADPH + H+ (R02393, EC 1.3.1.24). Catalysed by biliverdin reductase: BLVRA; biliverdin reductase / flavin reductase: BLVRB.
* Heme => Cytochrome c. Cytochrome c <=> Apocytochrome c + Heme (R02480, EC 4.4.1.17). Catalysed by cytochrome c heme-lyase: HCCS (139594306).
* Heme => Heme O. Heme + H2O + trans,trans-Farnesyl diphosphate <=> Heme O + Diphosphate (R07411, EC 2.5.1.141). Catalysed by heme o synthase: COX10 (139602633).
* Heme O => Heme A. Heme O + H2O + 2 Acceptor <=> Heme A + 2 Reduced acceptor (R07412, EC 1.17.99.9). Catalysed by heme a synthase: COX15 (139599259).
* Cob(I)alamin => Cobamide coenzyme. ATP + Cob(I)alamin <=> Triphosphate + Cobamide coenzyme (R01492, EC 2.5.1.17). Catalysed by cob(I)alamin adenosyltransferase: MMAB.
* Cobinamide => Adenosyl cobinamide. ATP + Cobinamide <=> Triphosphate + Adenosyl cobinamide (R07268, EC 2.5.1.17). Catalysed by cob(I)alamin adenosyltransferase: MMAB.

This pathway is Porphyrin metabolism - Agelaius tricolor (tricolored blackbird).
KEGG pathway atrc00860
Class: Metabolism > Metabolism of cofactors and vitamins

Modules complete in this genome
* Heme biosynthesis, animals and fungi, glycine => heme (M00868)
